Organism: [Clostridium] clostridioforme 90A6. Proteins placed by automatic annotation (unreviewed entries).

Sub-pathway: CO(2) and NH(3) from carbamoyl phosphate
Step 1 of 1: carbamate kinase (EC 2.7.2.2). Genes: HMPREF1083_05004 (R0B2W3), HMPREF1083_02234 (R0BPL7)
  hydrogencarbonate + NH4(+) + ATP = carbamoyl phosphate + ADP + H2O + H(+) [RHEA:10152]

Pathway: carbamoyl phosphate degradation (metabolic intermediate metabolism) in [Clostridium] clostridioforme 90A6.
